Galactose metabolism - Singulisphaera acidiphila
KEGG pathway saci00052
Organism: Singulisphaera acidiphila (Prokaryotes > Bacteria > Planctomycetota > Singulisphaera)
Projected from a reference pathway through KEGG orthologs, so not all of it need apply to this organism.
Class: Metabolism > Carbohydrate metabolism

Galactose degradation, Leloir pathway, galactose => alpha-D-glucose-1P (module M00632, complete in this genome):
Step 1: D-Galactose <=> alpha-D-Galactose (R10619, EC 5.1.3.3). Catalysed by aldose 1-epimerase: Sinac_6641.
Step 2: alpha-D-Galactose => alpha-D-Galactose 1-phosphate. ATP + alpha-D-Galactose <=> ADP + alpha-D-Galactose 1-phosphate (R01092, EC 2.7.1.6). Catalysed by galactokinase: Sinac_0566.
Step 3: alpha-D-Galactose 1-phosphate + UDP-glucose <=> UDP-alpha-D-galactose + D-Glucose 1-phosphate. UDP-glucose + alpha-D-Galactose 1-phosphate <=> D-Glucose 1-phosphate + UDP-alpha-D-galactose (R00955, EC 2.7.7.12). Catalysed by UDPglucose--hexose-1-phosphate uridylyltransferase: Sinac_6565.
Step 4: UDP-alpha-D-galactose <=> UDP-glucose. UDP-glucose <=> UDP-alpha-D-galactose (R00291, EC 5.1.3.2). Catalysed by UDP-glucose 4-epimerase: Sinac_4402, Sinac_2457, Sinac_3884, Sinac_6462, Sinac_0970, Sinac_5166, Sinac_0059.

Further reactions:
D-Galactonate => 2-Dehydro-3-deoxy-D-galactonate. D-Galactonate <=> 2-Dehydro-3-deoxy-D-galactonate + H2O (R03033, EC 4.2.1.6). Catalysed by galactonate dehydratase: Sinac_2738.
2-Dehydro-3-deoxy-D-galactonate => 2-Dehydro-3-deoxy-6-phospho-D-galactonate. ATP + 2-Dehydro-3-deoxy-D-galactonate <=> ADP + 2-Dehydro-3-deoxy-6-phospho-D-galactonate (R03387, EC 2.7.1.58). Catalysed by 2-dehydro-3-deoxygalactonokinase: Sinac_5292.
D-Tagatose 6-phosphate <=> D-Tagatose 1,6-bisphosphate. D-Tagatose 6-phosphate + ATP <=> D-Tagatose 1,6-bisphosphate + ADP (R03236, EC 2.7.1.11, 2.7.1.144). Catalysed by tagatose 6-phosphate kinase: Sinac_6420; ATP-dependent phosphofructokinase / diphosphate-dependent phosphofructokinase: Sinac_3772, Sinac_1625, Sinac_7072.
D-Tagatose 1,6-bisphosphate <=> Glycerone phosphate + D-Glyceraldehyde 3-phosphate (R01069, EC 4.1.2.40). Catalysed by tagatose 1,6-diphosphate aldolase: Sinac_0331.
alpha-D-Glucose <=> alpha-D-Glucose 6-phosphate. ATP + alpha-D-Glucose <=> ADP + alpha-D-Glucose 6-phosphate (R01786, EC 2.7.1.2). Catalysed by glucokinase: Sinac_1796, Sinac_6144, Sinac_2932.
Sucrose => D-Glucose + D-Fructose. Sucrose + H2O <=> D-Fructose + D-Glucose (R00801, EC 3.2.1.20). Catalysed by alpha-glucosidase: Sinac_4910.
D-Glucose 1-phosphate <=> UDP-glucose. UTP + D-Glucose 1-phosphate <=> Diphosphate + UDP-glucose (R00289, EC 2.7.7.9). Catalysed by UTP--glucose-1-phosphate uridylyltransferase: Sinac_2860.
D-Glucose 1-phosphate <=> alpha-D-Glucose 6-phosphate (R00959, EC 5.4.2.2). Catalysed by phosphoglucomutase: Sinac_5822.

Modules complete in this genome:
Galactose degradation, Leloir pathway, galactose => alpha-D-glucose-1P (M00632)
UDP-Gal biosynthesis, Gal => UDP-Gal (M00554)
